One subsystem of Gut microbiome atlas model msp_1677, a genome-scale metabolic model of unclassified Clostridium (metagenomic species pangenome msp_1677): 8 reactions.
The model file names no subsystems; reactions are grouped by the subsystem or pathway that their identifiers have in BiGG, VMH, KEGG or MetaCyc, so a group may be only a fragment of its pathway.

reaction | equation | compartment | EC | gene rule | PMID
UDP-N-acetylmuramoyl-L-alanyl-D-glutamyl-L-lysine:alanyl-D-alanine | ATP + Ala-Ala + UDP-N-acetylmuramoyl-L-alanyl-D-glutamyl-L-lysine => ADP + Phosphate + H+ + UDP-N-acetylmuramoyl-L-alanyl-D-glutamyl-L-lysyl-D-alanyl-D-alanine | cytosol | 6.3.2.10 | - | -
UDP-N-acetylmuramoyl-L-alanyl-D-glutamyl-L-lysine:alanyl-D-alanine | ATP + Ala-Ala + UDP-N-acetylmuramoyl-L-alanyl-gamma-D-glutamyl-L-lysine => ADP + Phosphate + H+ + UDPMurAc(oyl-L-Ala-D-gamma-Glu-L-Lys-D-Ala-D-Ala) | cytosol | 6.3.2.10 | - | -
UDPMurAc(oyl-L-Ala-D-gamma-Glu-L-Lys-D-Ala-D-Ala):undecaprenyl- | Undecaprenylphosphate + UDPMurAc(oyl-L-Ala-D-gamma-Glu-L-Lys-D-Ala-D-Ala) <=> UMP + MurAc(oyl-L-Ala-D-gamma-Glu-L-Lys-D-Ala-D-Ala)-diphospho- undecaprenol | cytosol | 2.7.8.13 | - | -
UDPMurAc(oyl-L-Ala-D-gamma-Glu-L-Lys-D-Ala-D-Ala):undecaprenyl- | Undecaprenylphosphate + UDP-N-acetylmuramoyl-L-alanyl-D-glutamyl-6-carboxy-L-lysyl-D-alanyl- D-alanine <=> UMP + Undecaprenyl-diphospho-N-acetylmuramoyl-L-alanyl-D-glutamyl-meso-2-6-diaminopimeloyl-D-alanyl-D-alanine | cytosol | 2.7.8.13 | - | -
UDP-N-acetylglucosamine-N-acetylmuramyl-(pentapeptide)pyrophosphoryl-undecaprenol N-acetylglucosamine transferase | UDP-N-acetylglucosamine + Undecaprenyl-diphospho-N-acetylmuramoyl-L-alanyl-D-glutamyl-meso-2-6-diaminopimeloyl-D-alanyl-D-alanine <=> UDP + Undecaprenyl-diphospho-N-acetylmuramoyl--N-acetylglucosamine-L-ala-D-glu-meso-2-6-diaminopimeloyl-D-ala-D-ala | cytosol | 2.4.1.227 | - | -
UDP-N-acetylglucosamine-N-acetylmuramyl-(pentapeptide)pyrophosphoryl-undecaprenol N-acetylglucosamine transferase | UDP-N-acetylglucosamine + MurAc(oyl-L-Ala-D-gamma-Glu-L-Lys-D-Ala-D-Ala)-diphospho- undecaprenol <=> UDP + Undecaprenyl-diphospho-N-acetylmuramoyl-(N-acetylglucosamine)-L-alanyl-gamma-D-glutamyl-L-lysyl-D-alanyl-D-alanine | cytosol | 2.4.1.227 | - | -
Undecaprenyl-diphospho-N-acetylmuramoyl-(N-acetylglucosamine)- | ATP + NH3 + Undecaprenyl-diphospho-N-acetylmuramoyl-(N-acetylglucosamine)-L-alanyl-gamma-D-glutamyl-L-lysyl-D-alanyl-D-alanine => ADP + Phosphate + H+ + Undecaprenyl-diphospho-N-acetylmuramoyl-(N-acetylglucosamine)-L-alanyl-D-isoglutaminyl-L-lysyl-D-alanyl-D-alanine | cytosol | 6.3.1.2 | - | -
Undecaprenyl-diphosphate phosphohydrolase | H2O + Bactoprenyl diphosphate => Phosphate + H+ + Undecaprenylphosphate | cytosol | 3.6.1.27 | - | -

Subsystem: Peptidoglycan biosynthesis